A KEGG organism pathway
Organism: Hemitrygon akajei (red stingray) (Eukaryotes > Animals > other Vertebrates > Cartilaginous fishes)
Projected from a reference pathway through KEGG orthologs, so not all of it need apply to this organism.

Reaction sequence 1 (genes listed for only part of it)
1) D-Glucose 1-phosphate => UDP-glucose. UTP + D-Glucose 1-phosphate <=> Diphosphate + UDP-glucose (R00289, EC 2.7.7.9). Catalysed by UTP--glucose-1-phosphate uridylyltransferase: ugp2b (140730564).
2) UDP-glucose => UDP-glucuronate. UDP-glucose + H2O + 2 NAD+ <=> UDP-glucuronate + 2 NADH + 2 H+ (R00286, EC 1.1.1.22). Catalysed by UDPglucose 6-dehydrogenase: ugdh (140737947), 140739273.
3) UDP-glucuronate <=> beta-D-Glucuronoside. Reaction R01383. No gene is listed for this step.
4) beta-D-Glucuronoside => D-Glucuronate. H2O + beta-D-Glucuronoside <=> D-Glucuronate + Alcohol (R01478, EC 3.2.1.31). Catalysed by beta-glucuronidase: gusb (140731768); klotho: kl (140726899).
5) D-Glucuronate <=> L-Gulonate. L-Gulonate + NADP+ <=> D-Glucuronate + NADPH + H+ (R01481, EC 1.1.1.2). Catalysed by alcohol dehydrogenase (NADP+): akr1a1b (140736920), akr1a1a (140737740).
6) L-Gulonate <=> L-Gulono-1,4-lactone. L-Gulono-1,4-lactone + H2O <=> L-Gulonate (R02933, EC 3.1.1.17). Catalysed by gluconolactonase: rgn (140727010), 140727012.
7) L-Gulono-1,4-lactone => Ascorbate. L-Gulono-1,4-lactone + Oxygen <=> L-xylo-Hexulonolactone + Hydrogen peroxide (R03184, EC 1.1.3.8). Catalysed by L-gulonolactone oxidase: 140730218. Then: Ascorbate <=> L-xylo-Hexulonolactone (R00647). Non-enzymatic. Alternatively: L-Gulono-1,4-lactone + Oxygen <=> Ascorbate + Hydrogen peroxide (R10053, EC 1.1.3.8). Catalysed by L-gulonolactone oxidase: 140730218.

Reaction sequence 2 (genes listed for only part of it)
1) myo-Inositol => D-Glucuronate. myo-Inositol + Oxygen <=> D-Glucuronate + H2O (R01184, EC 1.13.99.1). Catalysed by inositol oxygenase: miox (140738822).
2) D-Glucuronate <=> D-Glucuronate 1-phosphate. ATP + D-Glucuronate <=> ADP + D-Glucuronate 1-phosphate (R01476, EC 2.7.1.43). Catalysed by glucuronokinase: gkup (140716914).
3) D-Glucuronate 1-phosphate => UDP-glucuronate. Reaction R01381. No gene is listed for this step.

Further reactions
  D-Glucuronolactone <=> D-Glucarate. D-Glucuronolactone + NAD+ + 2 H2O <=> D-Glucarate + NADH + H+ (R02957, EC 1.2.1.3). Catalysed by aldehyde dehydrogenase (NAD+): 140731621; aldehyde dehydrogenase family 9 member A1: 140737235; aldehyde dehydrogenase family 7 member A1: aldh7a1 (140740484).
  2,5-Dioxopentanoate <=> 2-Oxoglutarate. 2,5-Dioxopentanoate + NADP+ + H2O <=> 2-Oxoglutarate + NADPH + H+ (R00264, EC 1.2.1.3). Catalysed by aldehyde dehydrogenase (NAD+): 140731621.

This pathway is Ascorbate and aldarate metabolism - Hemitrygon akajei (red stingray).
KEGG pathway haka00053
Class: Metabolism > Carbohydrate metabolism

Modules complete in this genome
  Ascorbate biosynthesis, animals, glucose-1P => ascorbate (M00129)
